5-phospho-alpha-D-ribose 1-diphosphate biosynthesis in Cyphomyrmex costatus

Class: Metabolic intermediate biosynthesis. Proteins placed by automatic annotation (unreviewed entries).

Sub-pathway: 5-phospho-alpha-D-ribose 1-diphosphate from D-ribose 5-phosphate (route I)
Step 1 of 1: ribose-phosphate diphosphokinase (EC 2.7.6.1). Genes: ALC62_04791 (A0A195CU27)
  D-ribose 5-phosphate + ATP = 5-phospho-alpha-D-ribose 1-diphosphate + AMP + H(+) [RHEA:15609]
